L-valine biosynthesis in Enterococcus asini ATCC 700915

Class: Amino-acid biosynthesis. Proteins placed by automatic annotation (unreviewed entries).

Sub-pathway: L-valine from pyruvate
Step 1 of 4: acetolactate synthase (EC 2.2.1.6). Genes: UAS_00656 (R2PXC8), UAS_00655 (S0LFU9)
  2 pyruvate + H(+) = (2S)-2-acetolactate + CO2 [RHEA:25249]
Step 2 of 4: ketol-acid reductoisomerase (NADP(+)) (EC 1.1.1.86); ketol-acid reductoisomerase [NAD(P)(+)] (EC 1.1.1.383). Genes: ilvC (UAS_00657, R2Q186)
  (2R)-2,3-dihydroxy-3-methylbutanoate + NADP(+) = (2S)-2-acetolactate + NADPH + H(+) [RHEA:22068]
  (2R,3R)-2,3-dihydroxy-3-methylpentanoate + NADP(+) = (S)-2-ethyl-2-hydroxy-3-oxobutanoate + NADPH + H(+) [RHEA:13493]
Step 3 of 4: dihydroxy-acid dehydratase (EC 4.2.1.9). Genes: ilvD (UAS_00654, R2S0T2)
  (2R,3R)-2,3-dihydroxy-3-methylpentanoate = (S)-3-methyl-2-oxopentanoate + H2O [RHEA:27694]
  (2R)-2,3-dihydroxy-3-methylbutanoate = 3-methyl-2-oxobutanoate + H2O [RHEA:24809]
Step 4 of 4: branched-chain-amino-acid transaminase (EC 2.6.1.42). Genes: UAS_00515 (R2S990)
  L-isoleucine + 2-oxoglutarate = (S)-3-methyl-2-oxopentanoate + L-glutamate [RHEA:24801]
  L-leucine + 2-oxoglutarate = 4-methyl-2-oxopentanoate + L-glutamate [RHEA:18321]
  L-valine + 2-oxoglutarate = 3-methyl-2-oxobutanoate + L-glutamate [RHEA:24813]
